# Lipopolysaccharide biosynthesis - Intestinibacillus sp. NTUH-41-i26
KEGG pathway int00540
Organism: Intestinibacillus sp. NTUH-41-i26 (Prokaryotes > Bacteria > Clostridia > Intestinibacillus)
Derived from the reference map by orthology, which does not show that the pathway is active here.
Class: Metabolism > Glycan biosynthesis and metabolism

[Reactions]
  Sedoheptulose 7-phosphate <=> D-glycero-beta-D-manno-Heptose 7-phosphate (R05645, EC 5.3.1.28). Catalysed by D-sedoheptulose 7-phosphate isomerase: RX717_11990.
  Sedoheptulose 7-phosphate <=> D-glycero-alpha-D-manno-Heptose 7-phosphate (R09769, EC 5.3.1.28). Catalysed by D-sedoheptulose 7-phosphate isomerase: RX717_11990.
